Metabolic network rhea_SALTY of Salmonella typhimurium (strain LT2 / SGSC1412 / ATCC 700720): one group of reactions.

- RNA 3'-terminal-phosphate cyclase (ATP): a 3'-end 3'-phospho-ribonucleotide-RNA + ATP <=> a 3'-end 2',3'-cyclophospho-ribonucleotide-RNA + diphosphate + AMP [generic compartment 1]. Genes: rtcA

Group: Ligases: forming phosphoric ester bonds (EC 6.5)
